Peptidyl-diphthamide biosynthesis in Candidatus Halobonum tyrrellensis G22

Class: Protein modification. Proteins placed by automatic annotation (unreviewed entries).

Member: diphthine synthase (EC 2.1.1.98). Genes: dphB (K933_01547, V4HGQ3)
  2-[(3S)-amino-3-carboxypropyl]-L-histidyl-[translation elongation factor 2] + 3 S-adenosyl-L-methionine = diphthine-[translation elongation factor 2] + 3 S-adenosyl-L-homocysteine + 3 H(+) [RHEA:36415]
Member: 2-(3-amino-3-carboxypropyl)histidine synthase (EC 2.5.1.108). Genes: K933_05608 (V4HMJ9)
  L-histidyl-[translation elongation factor 2] + S-adenosyl-L-methionine = 2-[(3S)-amino-3-carboxypropyl]-L-histidyl-[translation elongation factor 2] + S-methyl-5'-thioadenosine + H(+) [RHEA:36783]
